5-methoxycarbonylmethyl-2-thiouridine-tRNA biosynthesis in Soboliphyme baturini

Class: tRNA modification. Proteins placed by automatic annotation (unreviewed entries).

Member: tRNA carboxymethyluridine synthase (EC 2.3.1.311). Genes: SBAD_LOCUS5665 (A0A183IPW8)
  uridine(34) in tRNA + acetyl-CoA + S-adenosyl-L-methionine + H2O = 5-(carboxymethyl)uridine(34) in tRNA + 5'-deoxyadenosine + L-methionine + CoA + 2 H(+) [RHEA:61020]
Other members. Genes: SBAD_LOCUS722 (A0A183IAS8), SBAD_LOCUS1645 (A0A183IDF1), SBAD_LOCUS9915 (A0A183J217), SBAD_LOCUS13058 (A0A183JB10)
